Path2Models BMID000000140790: Retinol metabolism
Organism: Brucella suis biovar 1 (strain 1330)
2 reactions and 5 genes.
The model assigns no subsystems; reactions are grouped by the KEGG pathway of their KEGG reaction, so a group may be only a fragment of its pathway. Arrows are two-way because the pipeline did not curate directions.

- H(+) + NADH(2-) + retinal <=> all-trans-retinol + NAD(+) in the intracellular. retinol:NAD+ oxidoreductase (EC 1.1.1.1, 1.1.1.105), encoded by adhP [BR0203] or BR_RS03925 [BR0852] or BR_RS04910 [BR1061] or BR_RS11905 [BRA0401] or BR_RS13465 [BRA0734]. KEGG R02124.
- H(+) + retinal + NADPH <=> all-trans-retinol + NADP(+) in the intracellular. retinol: NADP+ oxidoreductase (EC 1.1.1.-, 1.1.1.105, 1.1.1.300), encoded by adhP [BR0203] or BR_RS03925 [BR0852] or BR_RS04910 [BR1061] or BR_RS11905 [BRA0401] or BR_RS13465 [BRA0734]. KEGG R08379.